Siroheme biosynthesis in Streptomyces griseoruber

Class: Porphyrin-containing compound metabolism. Proteins placed by automatic annotation (unreviewed entries).

Sub-pathway: sirohydrochlorin from precorrin-2
Step 1 of 1: precorrin-2 dehydrogenase (EC 1.3.1.76). Genes: AQJ64_35600 (A0A101SMN5)
  precorrin-2 + NAD(+) = sirohydrochlorin + NADH + 2 H(+) [RHEA:15613]
